A KEGG organism pathway
Organism: Candidatus Sulfurimonas marisnigri (Prokaryotes > Bacteria > Campylobacterota > Sulfurimonas)
Genes are placed on KEGG's reference pathway by orthology. The organism may not use every step.

## Reaction sequence 1
1. UDP-glucose => UDP-glucuronate. UDP-glucose + H2O + 2 NAD+ <=> UDP-glucuronate + 2 NADH + 2 H+ (R00286, EC 1.1.1.22). Catalysed by UDPglucose 6-dehydrogenase: HUE87_03020.
2. UDP-glucuronate <=> UDP-D-galacturonate (R01385, EC 5.1.3.6). Catalysed by UDP-glucuronate 4-epimerase: HUE87_03060.

This pathway is Ascorbate and aldarate metabolism - Candidatus Sulfurimonas marisnigri.
KEGG pathway smas00053
Class: Metabolism > Carbohydrate metabolism

## Modules complete in this genome
- UDP-GlcA/GalA biosynthesis, UDP-Glc => UDP-GlcA => UDP-GalA (M00999)
